Malonyl-CoA biosynthesis in Crypturellus soui

Class: Lipid metabolism. Proteins placed by automatic annotation (unreviewed entries).

Other members. Genes: Acac_0 (CRYSOU_R08688, A0A7K4KJH8)
